Formaldehyde assimilation via RuMP pathway in Chryseobacterium bernardetii

Class: One-carbon metabolism. Proteins placed by automatic annotation (unreviewed entries).

Sub-pathway: D-fructose 6-phosphate from D-ribulose 5-phosphate and formaldehyde
Step 1 of 2: 3-hexulose-6-phosphate synthase (EC 4.1.2.43). Genes: hxlA (EG339_11265, A0A3G6TEK4)
  D-ribulose 5-phosphate + formaldehyde = D-arabino-hex-3-ulose 6-phosphate [RHEA:25201]
